# Protein processing in endoplasmic reticulum - Rhizorhabdus wittichii RW1
KEGG pathway swi04141
Organism: Rhizorhabdus wittichii RW1 (Prokaryotes > Bacteria > Alphaproteobacteria > Rhizorhabdus)
Projected from a reference pathway through KEGG orthologs, so not all of it need apply to this organism.
Class: Genetic Information Processing > Folding, sorting and degradation

The endoplasmic reticulum (ER) is a subcellular organelle where proteins are folded with the help of lumenal chaperones. Newly synthesized peptides enter the ER via the sec61 pore and are glycosylated. Correctly folded proteins are packaged into transport vesicles that shuttle them to the Golgi complex. Misfolded proteins are retained within the ER lumen in complex with molecular chaperones. Proteins that are terminally misfolded bind to BiP and are directed toward degradation through the proteasome in a process called ER-associated degradation (ERAD). Accumulation of misfolded proteins in the ER causes ER stress and activates a signaling pathway called the unfolded protein response (UPR). In certain severe situations, however, the protective mechanisms activated by the UPR are not sufficient to restore normal ER function and cells die by apoptosis.

## Genes
  Swit_5351: heat shock protein Hsp90 [K04079]
  Swit_1147: Molecular chaperone (small heat shock protein)-like protein [K13993]

## Compounds on the reference map, across all species
Calcium cation; (Glc)3 (GlcNAc)2 (Man)9 (Asn)1; (Glc)1 (GlcNAc)2 (Man)9 (Asn)1; (GlcNAc)2 (Man)9 (Asn)1; (GlcNAc)2 (Man)5 (Asn)1; (GlcNAc)2 (Man)8 (Asn)1

## Related pathways
  Protein export
